Vitamin B6 metabolism - Lepidochelys kempii (Atlantic ridley)
KEGG pathway lkp00750
Organism: Lepidochelys kempii (Atlantic ridley) (Eukaryotes > Animals > Reptiles > Testudines)
Projected from a reference pathway through KEGG orthologs, so not all of it need apply to this organism.
Only part of this genome's gene assignments is listed here.
Class: Metabolism > Metabolism of cofactors and vitamins

Reactions
  2-Oxo-3-hydroxy-4-phosphobutanoate <=> O-Phospho-4-hydroxy-L-threonine. O-Phospho-4-hydroxy-L-threonine + 2-Oxoglutarate <=> 2-Oxo-3-hydroxy-4-phosphobutanoate + L-Glutamate (R05085, EC 2.6.1.52). Catalysed by phosphoserine aminotransferase: PSAT1 (140911644).
  Pyridoxine phosphate => Pyridoxal phosphate. Pyridoxine phosphate + Oxygen <=> Hydrogen peroxide + Pyridoxal phosphate (R00278, EC 1.4.3.5). Catalysed by pyridoxamine 5'-phosphate oxidase: PNPO (140904079).
  Pyridoxal => Pyridoxal phosphate. ATP + Pyridoxal <=> ADP + Pyridoxal phosphate (R00174, EC 2.7.1.35). Catalysed by pyridoxine kinase: PDXK (140917127).
  Pyridoxal phosphate => Pyridoxal. Pyridoxal phosphate + H2O <=> Pyridoxal + Orthophosphate (R00173, EC 3.1.3.74). Catalysed by pyridoxal phosphatase: PDXP (140903868); pyridoxal phosphate phosphatase PHOSPHO2: PHOSPHO2 (140895625).
  Pyridoxal => 4-Pyridoxate. Pyridoxal + Oxygen + H2O <=> 4-Pyridoxate + Hydrogen peroxide (R01709, EC 1.2.3.1). Catalysed by aldehyde oxidase: 140895790.
  Pyridoxine <=> Pyridoxal. Pyridoxine + Oxygen <=> Pyridoxal + Hydrogen peroxide (R01711, EC 1.4.3.5). Catalysed by pyridoxamine 5'-phosphate oxidase: PNPO.
  Pyridoxine => Pyridoxine phosphate. ATP + Pyridoxine <=> ADP + Pyridoxine phosphate (R01909, EC 2.7.1.35). Catalysed by pyridoxine kinase: PDXK.
  Pyridoxine phosphate => Pyridoxine. Pyridoxine + Orthophosphate <=> Pyridoxine phosphate + H2O (R01911, EC 3.1.3.74). Catalysed by pyridoxal phosphatase: PDXP; pyridoxal phosphate phosphatase PHOSPHO2: PHOSPHO2.
  Pyridoxamine phosphate => Pyridoxal phosphate. Pyridoxamine phosphate + H2O + Oxygen <=> Pyridoxal phosphate + Ammonia + Hydrogen peroxide (R00277, EC 1.4.3.5). Catalysed by pyridoxamine 5'-phosphate oxidase: PNPO.
  Pyridoxamine <=> Pyridoxal. Pyridoxamine + H2O + Oxygen <=> Pyridoxal + Ammonia + Hydrogen peroxide (R01710, EC 1.4.3.5). Catalysed by pyridoxamine 5'-phosphate oxidase: PNPO.
  Pyridoxamine => Pyridoxamine phosphate. ATP + Pyridoxamine <=> ADP + Pyridoxamine phosphate (R02493, EC 2.7.1.35). Catalysed by pyridoxine kinase: PDXK.
  Pyridoxamine phosphate => Pyridoxamine. Pyridoxamine + Orthophosphate <=> Pyridoxamine phosphate + H2O (R02494, EC 3.1.3.74). Catalysed by pyridoxal phosphatase: PDXP; pyridoxal phosphate phosphatase PHOSPHO2: PHOSPHO2.
